AGORA2 Succinivibrio dextrinosolvens H5: Aminosugar metabolism
Organism: Succinivibrio dextrinosolvens H5
8 reactions and 12 genes.

reaction | equation | compartment | EC | gene rule | PMID
N-acetylneuraminate synthase | N-acetyl-D-mannosamine + Water + Phosphoenolpyruvate => N-acetylneuraminate + hydrogenphosphate | cytosol | 2.5.1.56, 4.1.3.19 | g.244674.CDS.1614 | -
CMP Sialic Acid Synthase | N-acetylneuraminate + CTP => CMP-N-acetyl-beta-neuraminate(2-) + Diphosphate | cytosol | 2.7.7.43 | g.244674.CDS.1398 | -
N-Acetylglucosamine-6-Phosphate Deacetylase | N-acetyl-D-glucosamine 6-phosphate(2-) + Water => Acetate + D-Glucosamine 6-phosphate | cytosol | 3.5.1.25 | g.244674.CDS.383 or g.244674.CDS.70 | -
Glutamine-Fructose-6-Phosphate Transaminase | D-Fructose 6-phosphate + L-glutamine => D-Glucosamine 6-phosphate + L-glutamate | cytosol | 2.6.1.16 | g.244674.CDS.1688 | -
UDP-N-Acetylglucosamine Diphosphorylase | N-Acetyl-D-glucosamine 1-phosphate + proton + UTP => Diphosphate + UDP-N-acetyl-alpha-D-glucosamine(2-) | cytosol | 2.7.7.23 | (g.244674.CDS.1389 and g.244674.CDS.1389) or (g.244674.CDS.2000 or g.244674.CDS.54) | -
UDP-N-Acetylglucosamine 4-Epimerase | UDP-N-acetyl-alpha-D-glucosamine(2-) <=> UDP-N-acetyl-D-galactosamine(2-) | cytosol | 5.1.3.7 | g.244674.CDS.2168 or g.244674.CDS.1243 | -
UDP-N-acetylglucosamine acyltransferase | (R)-3-Hydroxytetradecanoyl-[acyl-carrier protein] + UDP-N-acetyl-alpha-D-glucosamine(2-) <=> acyl carrier protein + UDP-3-O-(3-hydroxytetradecanoyl)-N-acetylglucosamine | cytosol | 2.3.1.129 | g.244674.CDS.48 | -
UDP-N-acetylglucosamine 1-carboxyvinyltransferase (EC 2.5.1.7) | Phosphoenolpyruvate + UDP-N-acetyl-alpha-D-glucosamine(2-) <=> hydrogenphosphate + UDP-N-acetyl-3-O-(1-carboxyvinyl)-D-glucosamine | cytosol | 2.5.1.7 | g.244674.CDS.2013 | -